# Arginine biosynthesis - Paenibacillus tundrae
KEGG pathway ptun00220
Organism: Paenibacillus tundrae (Prokaryotes > Bacteria > Bacilli > Paenibacillus)
The steps and any description are KEGG's general ones. This genome's genes are matched to them by orthology.
Only part of this genome's gene assignments is listed here.
Class: Metabolism > Amino acid metabolism

[Ornithine-ammonia cycle (module M00978, partly present)]
Step 1: Ammonia => L-Glutamine. ATP + L-Glutamate + Ammonia <=> ADP + Orthophosphate + L-Glutamine (R00253, EC 6.3.1.2). Catalysed by glutamine synthetase: glnA (V6W81_08765), glnA (V6W81_17495).
Step 2: L-Glutamine => Carbamoyl phosphate. 2 ATP + L-Glutamine + HCO3- + H2O <=> 2 ADP + Orthophosphate + L-Glutamate + Carbamoyl phosphate (R00575, EC 6.3.5.5). Catalysed by carbamoyl-phosphate synthase large subunit: carB (V6W81_20100); carbamoyl-phosphate synthase small subunit: carA (V6W81_20105).
Step 3: Carbamoyl phosphate => L-Citrulline. Carbamoyl phosphate + L-Ornithine <=> Orthophosphate + L-Citrulline (R01398, EC 2.1.3.3). Catalysed by ornithine carbamoyltransferase: argF (V6W81_26060).
Step 4: L-Citrulline => N-(L-Arginino)succinate. Reaction R01954.
Step 5: N-(L-Arginino)succinate => L-Arginine. N-(L-Arginino)succinate <=> Fumarate + L-Arginine (R01086, EC 4.3.2.1). Catalysed by argininosuccinate lyase: argH (V6W81_26050).
Step 6: L-Arginine => CO2 + Ammonia. Reaction R13308.

[Further reactions]
- N-Acetyl-L-glutamate => N-Acetyl-L-glutamate 5-phosphate. ATP + N-Acetyl-L-glutamate <=> ADP + N-Acetyl-L-glutamate 5-phosphate (R02649, EC 2.7.2.8). Catalysed by acetylglutamate kinase: argB (V6W81_26070).
- N-Acetyl-L-glutamate 5-phosphate => N-Acetyl-L-glutamate 5-semialdehyde. N-Acetyl-L-glutamate 5-semialdehyde + Orthophosphate + NADP+ <=> N-Acetyl-L-glutamate 5-phosphate + NADPH + H+ (R03443, EC 1.2.1.38). Catalysed by N-acetyl-gamma-glutamyl-phosphate reductase: argC (V6W81_26080).
- L-Arginine => L-Ornithine + Urea. L-Arginine + H2O <=> L-Ornithine + Urea (R00551, EC 3.5.3.1). Catalysed by arginase: rocF (V6W81_01550).
- L-Glutamate <=> Ammonia. L-Glutamate + NADP+ + H2O <=> 2-Oxoglutarate + Ammonia + NADPH + H+ (R00248, EC 1.4.1.4). Catalysed by glutamate dehydrogenase (NADP+): gdhA (V6W81_21670).
- L-Glutamine => Ammonia. L-Glutamine + H2O <=> L-Glutamate + Ammonia (R00256, EC 3.5.1.2, 6.3.5.5). Catalysed by glutaminase: glsA (V6W81_19510); carbamoyl-phosphate synthase large subunit: carB; carbamoyl-phosphate synthase small subunit: carA; phosphoribosylformylglycinamidine synthase subunit PurQ / glutaminase: purQ (V6W81_03720).
- Urea => Ammonia + HCO3-. Urea + 2 H2O <=> HCO3- + 2 Ammonia (R13420, EC 3.5.1.5). Catalysed by urease subunit alpha: ureC (V6W81_06605).

[Modules complete in this genome]
- Ornithine biosynthesis, glutamate => ornithine (M00028)
